Isopentenyl diphosphate biosynthesis via DXP pathway in Photorhabdus aegyptia

Class: Isoprenoid biosynthesis. Proteins placed by automatic annotation (unreviewed entries).

Sub-pathway: isopentenyl diphosphate from 1-deoxy-D-xylulose 5-phosphate
Step 1 of 6: 1-deoxy-D-xylulose-5-phosphate reductoisomerase (EC 1.1.1.267). Genes: dxr (BA1DRAFT_03374, A0A022PD87)
  2-C-methyl-D-erythritol 4-phosphate + NADP(+) = 1-deoxy-D-xylulose 5-phosphate + NADPH + H(+) [RHEA:13717]
Step 2 of 6: 2-C-methyl-D-erythritol 4-phosphate cytidylyltransferase (EC 2.7.7.60). Genes: ispD (BA1DRAFT_01810, A0A022PL45)
  2-C-methyl-D-erythritol 4-phosphate + CTP + H(+) = 4-CDP-2-C-methyl-D-erythritol + diphosphate [RHEA:13429]
Step 3 of 6: 4-(cytidine 5'-diphospho)-2-C-methyl-D-erythritol kinase (EC 2.7.1.148). Genes: ispE (BA1DRAFT_02183, A0A022PL96)
  4-CDP-2-C-methyl-D-erythritol + ATP = 4-CDP-2-C-methyl-D-erythritol 2-phosphate + ADP + H(+) [RHEA:18437]
Step 4 of 6: 2-C-methyl-D-erythritol 2,4-cyclodiphosphate synthase (EC 4.6.1.12). Genes: ispF (BA1DRAFT_01809, A0A022PHP9)
  4-CDP-2-C-methyl-D-erythritol 2-phosphate = 2-C-methyl-D-erythritol 2,4-cyclic diphosphate + CMP [RHEA:23864]
Step 5 of 6: (E)-4-hydroxy-3-methylbut-2-enyl-diphosphate synthase (flavodoxin) (EC 1.17.7.3). Genes: ispG (BA1DRAFT_03533, A0A022PGC0)
  (2E)-4-hydroxy-3-methylbut-2-enyl diphosphate + oxidized [flavodoxin] + H2O + 2 H(+) = 2-C-methyl-D-erythritol 2,4-cyclic diphosphate + reduced [flavodoxin] [RHEA:43604]
Step 6 of 6: 4-hydroxy-3-methylbut-2-enyl diphosphate reductase (EC 1.17.7.4). Genes: ispH (BA1DRAFT_01204, A0A022PP41)
  isopentenyl diphosphate + 2 oxidized [2Fe-2S]-[ferredoxin] + H2O = (2E)-4-hydroxy-3-methylbut-2-enyl diphosphate + 2 reduced [2Fe-2S]-[ferredoxin] + 2 H(+) [RHEA:24488]
  dimethylallyl diphosphate + 2 oxidized [2Fe-2S]-[ferredoxin] + H2O = (2E)-4-hydroxy-3-methylbut-2-enyl diphosphate + 2 reduced [2Fe-2S]-[ferredoxin] + 2 H(+) [RHEA:24825]
